Arginine biosynthesis in Parabacteroides distasonis ATCC 8503

Genome GCF_000012845.1 (Bacteroidota); 9 of 12 orthologous groups present.

- ArgB, N-acetylglutamate kinase (COG0548; EC 2.7.2.8): BDI_RS02425 (WP_005855613.1, 255 aa)
  N-acetyl-L-glutamate + ATP = N-acetyl-L-glutamyl 5-phosphate + ADP
- ArgC, N-acetyl-gamma-glutamylphosphate reductase (COG0002; EC 1.2.1.38): BDI_RS00335 (WP_009276801.1, 322 aa)
  N-acetyl-L-glutamate 5-semialdehyde + phosphate + NADP(+) = N-acetyl-L-glutamyl 5-phosphate + NADPH + H(+)
- ArgD, Acetylornithine aminotransferase (COG4992; EC 2.6.1.11;EC 2.6.1.17): BDI_RS00330 (WP_011965878.1, 375 aa), BDI_RS13360 (WP_005861033.1, 402 aa)
  N(2)-acetyl-L-ornithine + 2-oxoglutarate = N-acetyl-L-glutamate 5-semialdehyde + L-glutamate; N-succinyl-(2S,6S)-2,6-diaminopimelate + 2-oxoglutarate = (S)-2-succinylamino-6-oxoheptanedioate + L-glutamate
- ArgE, Acetylornithine deacetylase (COG0624; EC 3.5.1.16): BDI_RS05425 (WP_008779881.1, 451 aa), BDI_RS15475 (WP_011967144.1, 351 aa)
  N(2)-acetyl-L-ornithine + H2O = L-ornithine + acetate
- CarA, Carbamoylphosphate synthase small subunit (COG0505; EC 6.3.5.5): BDI_RS02875 (WP_011966077.1, 393 aa)
  hydrogencarbonate + L-glutamine + 2 ATP + H2O = carbamoyl phosphate + L-glutamate + 2 ADP + phosphate + 2 H(+)
- CarB, Carbamoylphosphate synthase large subunit (COG0458; EC 6.3.5.5): BDI_RS02135 (WP_011966005.1, 325 aa), BDI_RS02880 (WP_005857859.1, 1075 aa), BDI_RS17115 (WP_005859594.1, 1072 aa), BDI_RS18090 (WP_012056096.1, 322 aa), BDI_RS19210 (WP_008779400.1, 353 aa)
  hydrogencarbonate + L-glutamine + 2 ATP + H2O = carbamoyl phosphate + L-glutamate + 2 ADP + phosphate + 2 H(+)
- ArgF, Ornithine carbamoyltransferase (COG0078; EC 2.1.3.3): BDI_RS11285 (WP_011966794.1, 320 aa)
  carbamoyl phosphate + L-ornithine = L-citrulline + phosphate + H(+)
- ArgG, Argininosuccinate synthase (COG0137; EC 6.3.4.5): BDI_RS00340 (WP_005855223.1, 399 aa)
  L-citrulline + L-aspartate + ATP = 2-(N(omega)-L-arginino)succinate + AMP + diphosphate + H(+)
- ArgH, Argininosuccinate lyase (COG0165; EC 4.3.2.1): BDI_RS18445 (WP_012056135.1, 446 aa)
  2-(N(omega)-L-arginino)succinate = fumarate + L-arginine
Not found in this genome: ArgA (COG1246), ArgJ (COG1364), ArgD (COG0160)
